Isomerases: intramolecular oxidoreductases (EC 5.3) in the metabolic network rhea_BOMMO of Bombyx mori (Silk moth)

- S-methyl-5-thioribose-1-phosphate isomerase: 5-(methylsulfanyl)-alpha-D-ribose 1-phosphate <=> 5-(methylsulfanyl)-D-ribulose 1-phosphate [generic compartment 1]. Genes: LOC733082. EC 5.3.1.23
- triose-phosphate isomerase: D-glyceraldehyde 3-phosphate <=> dihydroxyacetone phosphate [generic compartment 1]. Genes: Tpi. EC 5.3.1.1
